Organism: Homo sapiens

Predicted complexes listed under this subunit:
1. PREPL, [this subunit] [hu.MAP]
2. PREPL, [this subunit], MCCC2 [hu.MAP]
3. GFM1, [this subunit], MCCC2 [hu.MAP2]

Subunit: MCCC1